# Rsad2
Organism: Rattus norvegicus (translated from human by orthology)
Modification: phosphorylation
Evidence: text mining, prediction, high-throughput screens or automatic expansion of pathway diagrams; not curated as such by hand; the effect may be indirect

Proteins and sites reported downstream:
Stat1: Tyr701 [Sparser; PMID 27385120]